One subsystem of EMBL GEMs Marinomonas ushuaiensis DSM 15871, a genome-scale metabolic model of Marinomonas ushuaiensis DSM 15871: 12 reactions and 8 genes.
The model file names no subsystems; reactions are grouped by the subsystem or pathway that their identifiers have in BiGG, VMH, KEGG or MetaCyc, so a group may be only a fragment of its pathway.

1. N-Acetylneuraminate pyruvate-lyase, EC 2.5.1.56
   N-Acetyl-D-mannosamine + H2O + Phosphoenolpyruvate → N-Acetylneuraminate + Phosphate  (cytosol)
   Genes: WP_036158879.1

2. Murein D,D-carboxypeptidase (murein5p3p) (periplasm), EC 3.4.16.4
   H2O + Two linked disacharide pentapeptide and tripeptide murein units (uncrosslinked, middle of chain) → D-Alanine + Two linked disacharide tetrapeptide and tripeptide murein units (uncrosslinked, middle of chain)  (periplasm)
   Genes: WP_036163287.1

3. Murein polymerizing transglycosylase
   2 Undecaprenyl-diphospho-N-acetylmuramoyl-(N-acetylglucosamine)-L-ala-D-glu-meso-2,6-diaminopimeloyl-D-ala-D-ala [cytosol] → 2 H+ [cytosol] + 2 Undecaprenyl diphosphate [cytosol] + Two linked disacharide pentapeptide murein units (uncrosslinked, middle of chain) [periplasm]
   Genes: WP_036158065.1 or WP_036161721.1 or WP_036163637.1 or (WP_036161721.1 and WP_051436254.1) or (WP_036163637.1 and WP_051436254.1)

4. Murein crosslinking transpeptidase 1A:(A2pm->D-ala) (periplasm)
   Two linked disacharide pentapeptide murein units (uncrosslinked, middle of chain) → D-Alanine + Two disacharide linked murein units, pentapeptide crosslinked tetrapeptide (A2pm->D-ala) (middle of chain)  (periplasm)
   Genes: WP_036158065.1 or WP_036161721.1 or WP_036162493.1 or WP_036163296.1 or WP_036163637.1

5. Murein D,D-carboxypeptidase (murein5px4p) (periplasm), EC 3.4.16.4
   H2O + Two disacharide linked murein units, pentapeptide crosslinked tetrapeptide (A2pm->D-ala) (middle of chain) → D-Alanine + Two disacharide linked murein units, tetrapeptide corsslinked tetrapeptide (A2pm->D-ala) (middle of chain)  (periplasm)
   Genes: WP_036163287.1

6. Murein crosslinking transpeptidase 1B:(A2pm->A2pm) (periplasm)
   Two linked disacharide pentapeptide murein units (uncrosslinked, middle of chain) → D-Alanyl-D-alanine + Two disacharide linked murein units, pentapeptide corsslinked tripeptide (A2pm->A2pm) (middle of chain)  (periplasm)
   Genes: WP_036158065.1 or WP_036161721.1 or WP_036163637.1

7. Murein L,D-carboxypeptidase (murein5px3p) (periplasm), EC 3.4.17.13
   H2O + Two disacharide linked murein units, pentapeptide corsslinked tripeptide (A2pm->A2pm) (middle of chain) → D-Alanyl-D-alanine + Two disacharide linked murein units, tripeptide crosslinked tripeptide (A2pm->A2pm) (middle of chain)  (periplasm)

8. Murein D,D-carboxypeptidase (murein5p5p) (periplasm), EC 3.4.16.4
   H2O + Two linked disacharide pentapeptide murein units (uncrosslinked, middle of chain) → D-Alanine + Two linked disacharide pentapeptide and tetrapeptide murein units (uncrosslinked, middle of chain)  (periplasm)
   Genes: WP_036163287.1

9. Murein D,D-carboxypeptidase (murein5p4p) (periplasm), EC 3.4.16.4
   H2O + Two linked disacharide pentapeptide and tetrapeptide murein units (uncrosslinked, middle of chain) → D-Alanine + Two linked disacharide tetrapeptide murein units (uncrosslinked, middle of chain)  (periplasm)
   Genes: WP_036163287.1

10. Murein polymerizing transglycosylase 2 (three linked units)
   Undecaprenyl-diphospho-N-acetylmuramoyl-(N-acetylglucosamine)-L-ala-D-glu-meso-2,6-diaminopimeloyl-D-ala-D-ala [cytosol] + Two linked disacharide pentapeptide murein units (uncrosslinked, middle of chain) [periplasm] → H+ [cytosol] + Undecaprenyl diphosphate [cytosol] + Three linked disacharide pentapeptide murein units (uncrosslinked, middle of chain) [periplasm]
   Genes: WP_036158065.1 or WP_036161721.1 or WP_036163637.1 or (WP_036161721.1 and WP_051436254.1) or (WP_036163637.1 and WP_051436254.1)

11. Murein crosslinking transpeptidase 1A:(A2pm->D-ala) (periplasm)
   Three linked disacharide pentapeptide murein units (uncrosslinked, middle of chain) → 2 D-Alanine + Three disacharide linked murein units (pentapeptide crosslinked tetrapeptide (A2pm->D-ala) tetrapeptide corsslinked tetrapeptide (A2pm->D-ala)) (middle of chain)  (periplasm)
   Genes: WP_036158065.1 or WP_036161721.1 or WP_036162493.1 or WP_036163296.1 or WP_036163637.1

12. Murein D,D-carboxypeptidase (murein5px4px4p) (periplasm), EC 3.4.16.4
   H2O + Three disacharide linked murein units (pentapeptide crosslinked tetrapeptide (A2pm->D-ala) tetrapeptide corsslinked tetrapeptide (A2pm->D-ala)) (middle of chain) → D-Alanine + Three disacharide linked murein units (tetrapeptide crosslinked tetrapeptide (A2pm->D-ala) & tetrapeptide corsslinked tetrapeptide (A2pm->D-ala)) (middle of chain)  (periplasm)
   Genes: WP_036163287.1

Genes: WP_036158879.1, WP_036158065.1, WP_036161721.1, WP_036162493.1, WP_036163296.1, WP_036163637.1, WP_036163287.1, WP_051436254.1

Subsystem: Murein Biosynthesis